A KEGG organism pathway
Organism: Akkermansia biwaensis (Prokaryotes > Bacteria > Verrucomicrobiota > Akkermansia)
The steps and any description are KEGG's general ones. This genome's genes are matched to them by orthology.

## Reaction sequence 1
(1) Pyruvate => (S)-2-Acetolactate. (S)-2-Acetolactate + CO2 <=> 2 Pyruvate (R00226, EC 2.2.1.6). Catalysed by acetolactate synthase I/II/III large subunit: Abiwalacus_00900; acetolactate synthase I/III small subunit: ilvH (Abiwalacus_09890).
(2) (S)-2-Acetolactate <=> 3-Hydroxy-3-methyl-2-oxobutanoic acid (R05071, EC 1.1.1.86). Catalysed by ketol-acid reductoisomerase: ilvC (Abiwalacus_15810).
(3) 3-Hydroxy-3-methyl-2-oxobutanoic acid <=> (R)-2,3-Dihydroxy-3-methylbutanoate. (R)-2,3-Dihydroxy-3-methylbutanoate + NADP+ <=> 3-Hydroxy-3-methyl-2-oxobutanoic acid + NADPH + H+ (R04440, EC 1.1.1.86). Catalysed by ketol-acid reductoisomerase: ilvC.
- Alternative to steps 2-3: (S)-2-Acetolactate => (R)-2,3-Dihydroxy-3-methylbutanoate. (R)-2,3-Dihydroxy-3-methylbutanoate + NADP+ <=> (S)-2-Acetolactate + NADPH + H+ (R04439, EC 1.1.1.86). Catalysed by ketol-acid reductoisomerase: ilvC.
(4) (R)-2,3-Dihydroxy-3-methylbutanoate => 3-Methyl-2-oxobutanoic acid. (R)-2,3-Dihydroxy-3-methylbutanoate <=> 3-Methyl-2-oxobutanoic acid + H2O (R04441, EC 4.2.1.9). Catalysed by dihydroxy-acid dehydratase: ilvD (Abiwalacus_12700).
(5) 3-Methyl-2-oxobutanoic acid => L-Valine. L-Valine + 2-Oxoglutarate <=> 3-Methyl-2-oxobutanoic acid + L-Glutamate (R01214, EC 2.6.1.42). Catalysed by branched-chain amino acid aminotransferase: Abiwalacus_08480.
(6) New starting compound: 2-Oxobutanoate => (S)-2-Aceto-2-hydroxybutanoate. Pyruvate + 2-Oxobutanoate <=> (S)-2-Aceto-2-hydroxybutanoate + CO2 (R08648, EC 2.2.1.6). Catalysed by acetolactate synthase I/II/III large subunit: Abiwalacus_00900; acetolactate synthase I/III small subunit: ilvH.
(7) (S)-2-Aceto-2-hydroxybutanoate <=> (R)-3-Hydroxy-3-methyl-2-oxopentanoate (R05069, EC 1.1.1.86). Catalysed by ketol-acid reductoisomerase: ilvC.
(8) (R)-3-Hydroxy-3-methyl-2-oxopentanoate <=> (R)-2,3-Dihydroxy-3-methylpentanoate. (R)-2,3-Dihydroxy-3-methylpentanoate + NADP+ <=> (R)-3-Hydroxy-3-methyl-2-oxopentanoate + NADPH + H+ (R05068, EC 1.1.1.86). Catalysed by ketol-acid reductoisomerase: ilvC.
(9) (R)-2,3-Dihydroxy-3-methylpentanoate => (S)-3-Methyl-2-oxopentanoic acid. (R)-2,3-Dihydroxy-3-methylpentanoate <=> (S)-3-Methyl-2-oxopentanoic acid + H2O (R05070, EC 4.2.1.9). Catalysed by dihydroxy-acid dehydratase: ilvD.
(10) (S)-3-Methyl-2-oxopentanoic acid => L-Isoleucine. L-Isoleucine + 2-Oxoglutarate <=> (S)-3-Methyl-2-oxopentanoic acid + L-Glutamate (R02199, EC 2.6.1.42). Catalysed by branched-chain amino acid aminotransferase: Abiwalacus_08480.

## Reaction sequence 2
(1) 3-Methyl-2-oxobutanoic acid + Acetyl-CoA => alpha-Isopropylmalate. alpha-Isopropylmalate + CoA <=> Acetyl-CoA + 3-Methyl-2-oxobutanoic acid + H2O (R01213, EC 2.3.3.13). Catalysed by 2-isopropylmalate synthase: leuA (Abiwalacus_18720), Abiwalacus_18880, Abiwalacus_19400.
(2) alpha-Isopropylmalate <=> (2R,3S)-3-Isopropylmalate. alpha-Isopropylmalate <=> 2-Isopropylmaleate + H2O (R03968, EC 4.2.1.33). Catalysed by 3-isopropylmalate/(R)-2-methylmalate dehydratase large subunit: leuC (Abiwalacus_07710); 3-isopropylmalate/(R)-2-methylmalate dehydratase small subunit: leuD (Abiwalacus_07720). Then: (2R,3S)-3-Isopropylmalate <=> 2-Isopropylmaleate + H2O (R04001, EC 4.2.1.33). Catalysed by 3-isopropylmalate/(R)-2-methylmalate dehydratase large subunit: leuC; 3-isopropylmalate/(R)-2-methylmalate dehydratase small subunit: leuD.
(3) (2R,3S)-3-Isopropylmalate => 4-Methyl-2-oxopentanoate. (2R,3S)-3-Isopropylmalate + NAD+ <=> (2S)-2-Isopropyl-3-oxosuccinate + NADH + H+ (R04426, EC 1.1.1.85). Catalysed by 3-isopropylmalate dehydrogenase: leuB (Abiwalacus_10190). Then: 4-Methyl-2-oxopentanoate + CO2 <=> (2S)-2-Isopropyl-3-oxosuccinate (R01652). Non-enzymatic.

## Reaction sequence 3 (genes listed for only part of it)
(1) Pyruvate => (R)-2-Methylmalate. Reaction R07399. No gene is listed for this step.
(2) (R)-2-Methylmalate => 2-Methylmaleate. (R)-2-Methylmalate <=> 2-Methylmaleate + H2O (R03896, EC 4.2.1.35). Catalysed by 3-isopropylmalate/(R)-2-methylmalate dehydratase large subunit: leuC; 3-isopropylmalate/(R)-2-methylmalate dehydratase small subunit: leuD.
(3) 2-Methylmaleate => D-erythro-3-Methylmalate. 2-Methylmaleate + H2O <=> D-erythro-3-Methylmalate (R03898, EC 4.2.1.35). Catalysed by 3-isopropylmalate/(R)-2-methylmalate dehydratase large subunit: leuC; 3-isopropylmalate/(R)-2-methylmalate dehydratase small subunit: leuD.
(4) D-erythro-3-Methylmalate => 2-Oxobutanoate. 2-Oxobutanoate + CO2 + NADH + H+ <=> D-erythro-3-Methylmalate + NAD+ (R00994, EC 1.1.1.85). Catalysed by 3-isopropylmalate dehydrogenase: leuB.

## Further reactions
- L-Threonine => 2-Oxobutanoate. L-Threonine <=> 2-Oxobutanoate + Ammonia (R00996, EC 4.3.1.19). Catalysed by threonine dehydratase: ilvA (Abiwalacus_06670).
- 3-Methyl-2-oxobutanoic acid <=> L-Valine. L-Valine + Pyruvate <=> 3-Methyl-2-oxobutanoic acid + L-Alanine (R01215, EC 2.6.1.66). Catalysed by valine--pyruvate aminotransferase: avtA (Abiwalacus_02740).
- L-Leucine <=> 4-Methyl-2-oxopentanoate. L-Leucine + 2-Oxoglutarate <=> 4-Methyl-2-oxopentanoate + L-Glutamate (R01090, EC 2.6.1.42). Catalysed by branched-chain amino acid aminotransferase: Abiwalacus_08480.

Name of this pathway: Valine, leucine and isoleucine biosynthesis - Akkermansia biwaensis
KEGG pathway abiw00290
Class: Metabolism > Amino acid metabolism

## Modules complete in this genome
- Valine/isoleucine biosynthesis, pyruvate => valine / 2-oxobutanoate => isoleucine (M00019)
- Isoleucine biosynthesis, threonine => 2-oxobutanoate => isoleucine (M00570)
- Leucine biosynthesis, 2-oxoisovalerate => 2-oxoisocaproate (M00432)
